MGST1: predicted functional interactions
Reactome functional interaction network. Organism: Homo sapiens.

MGST1 has a predicted functional interaction (classifier score) with LTC4S (0.92).